Propanoate degradation in Dokdonella immobilis

Class: Organic acid metabolism. Proteins placed by automatic annotation (unreviewed entries).

Member: aconitate hydratase (EC 4.2.1.3); 2-methylcitrate dehydratase (EC 4.2.1.79). Genes: SAMN05216289_10553 (A0A1I4WJQ8)
  citrate = D-threo-isocitrate [RHEA:10336]
  (2S,3S)-2-methylcitrate = 2-methyl-cis-aconitate + H2O [RHEA:17725]
Member: aconitate hydratase (EC 4.2.1.3); 2-methylisocitrate dehydratase (EC 4.2.1.99). Genes: SAMN05216289_11153 (A0A1I4XQI1)
  citrate = D-threo-isocitrate [RHEA:10336]
  (2S,3R)-3-hydroxybutane-1,2,3-tricarboxylate = 2-methyl-cis-aconitate + H2O [RHEA:17941]
Member: methylisocitrate lyase (EC 4.1.3.30). Genes: prpB (SAMN05216289_10546, A0A1I4WK87)
  (2S,3R)-3-hydroxybutane-1,2,3-tricarboxylate = pyruvate + succinate [RHEA:16809]
